Organism: Streptomyces regalis. Proteins placed by automatic annotation (unreviewed entries).

Member: assimilatory sulfite reductase (ferredoxin) (EC 1.8.7.1). Genes: ADL12_12630 (A0A0X3VC02)
  hydrogen sulfide + 6 oxidized [2Fe-2S]-[ferredoxin] + 3 H2O = sulfite + 6 reduced [2Fe-2S]-[ferredoxin] + 7 H(+) [RHEA:23132]

Pathway: nitrate reduction (assimilation) (nitrogen metabolism) in Streptomyces regalis.
